Organism: Eragrostis curvula. Proteins placed by automatic annotation (unreviewed entries).

Sub-pathway: (S)-tetrahydrodipicolinate from L-aspartate
Step 1 of 4: aspartate kinase (EC 2.7.2.4). Genes: EJB05_16448 (A0A5J9VGM2), EJB05_03575 (A0A5J9W5Y9), EJB05_03572 (A0A5J9W725), EJB05_03610 (A0A5J9W8C6), EJB05_03573 (A0A5J9W9P0)
  L-aspartate + ATP = 4-phospho-L-aspartate + ADP [RHEA:23776]
Step 1 of 4: aspartate kinase (EC 2.7.2.4); homoserine dehydrogenase (EC 1.1.1.3). Genes: EJB05_55377 (A0A5J9SJV0)
  L-aspartate + ATP = 4-phospho-L-aspartate + ADP [RHEA:23776]
  L-homoserine + NAD(+) = L-aspartate 4-semialdehyde + NADH + H(+) [RHEA:15757]
  L-homoserine + NADP(+) = L-aspartate 4-semialdehyde + NADPH + H(+) [RHEA:15761]
Step 1 of 4: aspartate kinase (EC 2.7.2.4); homoserine dehydrogenase (EC 1.1.1.3). Genes: EJB05_49736 (A0A5J9T579), EJB05_44763 (A0A5J9TIR3)
  L-aspartate + ATP = 4-phospho-L-aspartate + ADP [RHEA:23776]
  L-homoserine + NADP(+) = L-aspartate 4-semialdehyde + NADPH + H(+) [RHEA:15761]
  L-homoserine + NAD(+) = L-aspartate 4-semialdehyde + NADH + H(+) [RHEA:15757]
Step 2 of 4: aspartate-semialdehyde dehydrogenase (EC 1.2.1.11). Genes: EJB05_04346 (A0A5J9WA77), EJB05_04387 (A0A5J9WC77)
  L-aspartate 4-semialdehyde + phosphate + NADP(+) = 4-phospho-L-aspartate + NADPH + H(+) [RHEA:24284]
Step 3 of 4: 4-hydroxy-tetrahydrodipicolinate synthase (EC 4.3.3.7). Genes: EJB05_51337 (A0A5J9SVY7), EJB05_42452 (A0A5J9TCF9), EJB05_16750 (A0A5J9VHM7)
  L-aspartate 4-semialdehyde + pyruvate = (2S,4S)-4-hydroxy-2,3,4,5-tetrahydrodipicolinate + H2O + H(+) [RHEA:34171]

Sub-pathway: DL-2,6-diaminopimelate from LL-2,6-diaminopimelate
Step 1 of 1: diaminopimelate epimerase (EC 5.1.1.7). Genes: EJB05_01014 (A0A5J9WND1), EJB05_01031 (A0A5J9WP94)
  (2S,6S)-2,6-diaminopimelate = meso-2,6-diaminopimelate [RHEA:15393]

Not placed at a step:
Other members. Genes: EJB05_57113 (A0A5J9SFF3), EJB05_45820 (A0A5J9TLX1), EJB05_29936 (A0A5J9UUB4), EJB05_03544 (A0A5J9W819)

Pathway: L-lysine biosynthesis via DAP pathway (amino-acid biosynthesis) in Eragrostis curvula.
